Organism: Cesiribacter andamanensis AMV16. Proteins placed by automatic annotation (unreviewed entries).

Sub-pathway: N(2)-acetyl-L-ornithine from L-glutamate
Step 2 of 4: acetylglutamate kinase (EC 2.7.2.8). Genes: argB (ADICEAN_00445, M7NB39)
  N-acetyl-L-glutamate + ATP = N-acetyl-L-glutamyl 5-phosphate + ADP [RHEA:14629]
Step 3 of 4: N-acetyl-gamma-glutamyl-phosphate reductase (EC 1.2.1.38). Genes: argC (ADICEAN_00441, M7NAW1)
  N-acetyl-L-glutamate 5-semialdehyde + phosphate + NADP(+) = N-acetyl-L-glutamyl 5-phosphate + NADPH + H(+) [RHEA:21588]

Sub-pathway: carbamoyl phosphate from bicarbonate
Step 1 of 1: carbamoyl-phosphate synthase (glutamine-hydrolyzing) (EC 6.3.5.5). Genes: carA (ADICEAN_00763, M7N5W1)
  hydrogencarbonate + L-glutamine + 2 ATP + H2O = carbamoyl phosphate + L-glutamate + 2 ADP + phosphate + 2 H(+) [RHEA:18633]
  L-glutamine + H2O = L-glutamate + NH4(+) [RHEA:15889]

Sub-pathway: L-arginine from L-ornithine and carbamoyl phosphate
Step 3 of 3: argininosuccinate lyase (EC 4.3.2.1). Genes: argH (ADICEAN_00447, M7N726)
  2-(N(omega)-L-arginino)succinate = fumarate + L-arginine [RHEA:24020]

Not placed at a step:
Member: N-succinylornithine carbamoyltransferase (EC 2.1.3.11). Genes: argF' (ADICEAN_00444, M7NRT8)
  N(2)-succinyl-L-ornithine + carbamoyl phosphate = N(2)-succinyl-L-citrulline + phosphate + H(+) [RHEA:25884]
Other members. Genes: argG (ADICEAN_00440, M7NB35)

Pathway: L-arginine biosynthesis (amino-acid biosynthesis) in Cesiribacter andamanensis AMV16.
